# External stimuli response > pathogen > pattern-triggered immunity (PTI) network > bacterial elicitor response > FLS2-BAK1 flagellin receptor complex > flagellin receptor protein kinase component (FLS2)

Organism: Setaria italica
Source: MapMan bin assignment (PLAZA 5.0)

Genes assigned to this bin (1):
- Seita.7G239900

Identifier: 26.9.1.1.1.1
Parent bin: External stimuli response > pathogen > pattern-triggered immunity (PTI) network > bacterial elicitor response > FLS2-BAK1 flagellin receptor complex
